Pathway: Base excision repair - Sulfurovum lithotrophicum
KEGG pathway slh03410
Organism: Sulfurovum lithotrophicum (Prokaryotes > Bacteria > Campylobacterota > Sulfurovum)
Projected from a reference pathway through KEGG orthologs, so not all of it need apply to this organism.
Class: Genetic Information Processing > Replication and repair

Genes:
YH65_03020: endonuclease III [K10773; EC 3.2.2.-, 4.2.99.18]
YH65_00535: uracil-DNA glycosylase [K03648; EC 3.2.2.27]
YH65_00050: adenine glycosylase [K03575; EC 3.2.2.31]
YH65_05975: DNA polymerase [K21929; EC 3.2.2.27]
YH65_04970: exodeoxyribonuclease III [K01142; EC 3.1.11.2]
YH65_00380: endonuclease IV [K01151; EC 3.1.21.2]
YH65_00020: single-stranded DNA-binding protein [K07462; EC 3.1.-.-]
YH65_08915: NAD-dependent DNA ligase LigA [K01972; EC 6.5.1.2]
